A KEGG organism pathway
Organism: Ferribacterium limneticum (Prokaryotes > Bacteria > Betaproteobacteria > Ferribacterium)
The steps and any description are KEGG's general ones. This genome's genes are matched to them by orthology.

Genes
* KI610_11945: 3'-5' exoribonuclease [K02342; EC 2.7.7.7]
* KI610_14325: hypothetical protein [K02342; EC 2.7.7.7]
* KI610_14340: 3'-5' exoribonuclease [K02342; EC 2.7.7.7]
* dnaQ (KI610_14535): DNA polymerase III subunit epsilon [K02342; EC 2.7.7.7]
* dnaE (KI610_16915): DNA polymerase III subunit alpha [K02337; EC 2.7.7.7]
* dnaX (KI610_04215): DNA polymerase III subunit gamma/tau [K02343; EC 2.7.7.7]
* holB (KI610_11180): DNA polymerase III subunit delta' [K02341; EC 2.7.7.7]
* KI610_17035: DNA polymerase III subunit delta [K02340; EC 2.7.7.7]
* KI610_07645: DNA polymerase III subunit chi [K02339; EC 2.7.7.7]
* KI610_00010: DNA polymerase III subunit beta [K02338; EC 2.7.7.7]
* dnaB (KI610_16055): replicative DNA helicase [K02314; EC 5.6.2.3]
* dnaG (KI610_17120): DNA primase [K02316; EC 2.7.7.101]
* ssb (KI610_02320): single-stranded DNA-binding protein [K03111]
* KI610_12540: hypothetical protein [K03469; EC 3.1.26.4]
* rnhA (KI610_14530): ribonuclease HI [K03469; EC 3.1.26.4]
* rnhB (KI610_12595): ribonuclease HII [K03470; EC 3.1.26.4]
* polA (KI610_00870): DNA polymerase I [K02335; EC 2.7.7.7]
* ligA (KI610_12705): NAD-dependent DNA ligase LigA [K01972; EC 6.5.1.2]

The pathway described above: DNA replication - Ferribacterium limneticum
KEGG pathway fle03030
Class: Genetic Information Processing > Replication and repair
